A KEGG organism pathway
Organism: Agromyces endophyticus (Prokaryotes > Bacteria > Actinomycetota > Agromyces)
Derived from the reference map by orthology, which does not show that the pathway is active here.
Only part of this genome's gene assignments is listed here.

[Reactions]
  5'-Phosphoribosyl-N-formylglycinamide => 2-(Formamido)-N1-(5'-phosphoribosyl)acetamidine. ATP + 5'-Phosphoribosyl-N-formylglycinamide + L-Glutamine + H2O <=> ADP + Orthophosphate + 2-(Formamido)-N1-(5'-phosphoribosyl)acetamidine + L-Glutamate (R04463, EC 6.3.5.3). Catalysed by phosphoribosylformylglycinamidine synthase subunit PurL: purL (MUN74_10925).
  2-(Formamido)-N1-(5'-phosphoribosyl)acetamidine => Aminoimidazole ribotide. ATP + 2-(Formamido)-N1-(5'-phosphoribosyl)acetamidine <=> ADP + Orthophosphate + Aminoimidazole ribotide (R04208, EC 6.3.3.1). Catalysed by phosphoribosylformylglycinamidine cyclo-ligase: purM (MUN74_11165).
  Hypoxanthine => IMP. IMP + Diphosphate <=> Hypoxanthine + 5-Phospho-alpha-D-ribose 1-diphosphate (R01132, EC 2.4.2.8). Catalysed by hypoxanthine phosphoribosyltransferase: hpt (MUN74_12850).
  Xanthine => Xanthosine 5'-phosphate. Xanthosine 5'-phosphate + Diphosphate <=> Xanthine + 5-Phospho-alpha-D-ribose 1-diphosphate (R02142, EC 2.4.2.8). Catalysed by hypoxanthine phosphoribosyltransferase: hpt.
  ADP => dADP. dADP + Thioredoxin disulfide + H2O <=> Thioredoxin + ADP (R02017, EC 1.17.4.1). Catalysed by ribonucleoside-diphosphate reductase alpha chain: nrdE (MUN74_05205).
  Guanine => GMP. GMP + Diphosphate <=> Guanine + 5-Phospho-alpha-D-ribose 1-diphosphate (R01229, EC 2.4.2.8). Catalysed by hypoxanthine phosphoribosyltransferase: hpt.
  GDP => dGDP. dGDP + Thioredoxin disulfide + H2O <=> GDP + Thioredoxin (R02019, EC 1.17.4.1). Catalysed by ribonucleoside-diphosphate reductase alpha chain: nrdE.
  alpha-D-Ribose 1-phosphate <=> D-Ribose 5-phosphate (R01057, EC 5.4.2.2). Catalysed by phosphoglucomutase: pgm (MUN74_07420).
  Sulfate => Adenylyl sulfate. ATP + Sulfate <=> Diphosphate + Adenylyl sulfate (R00529, EC 2.7.7.4). Catalysed by sulfate adenylyltransferase subunit 2: cysD (MUN74_09575).

Name of this pathway: Purine metabolism - Agromyces endophyticus
KEGG pathway aeg00230
Class: Metabolism > Nucleotide metabolism

[Modules complete in this genome]
  De novo purine biosynthesis, PRPP + glutamine => IMP (M00048)
